Organism: Pseudolactococcus insecticola. Proteins placed by automatic annotation (unreviewed entries).

Sub-pathway: coproporphyrinogen-III from 5-aminolevulinate
Step 3 of 4: uroporphyrinogen-III synthase (EC 4.2.1.75). Genes: Hs20B_03320 (A0A6A0B6J8)
  hydroxymethylbilane = uroporphyrinogen III + H2O [RHEA:18965]

Pathway: protoporphyrin-IX biosynthesis (porphyrin-containing compound metabolism) in Pseudolactococcus insecticola.
